Organism: Sphingorhabdus lacus. Proteins placed by automatic annotation (unreviewed entries).

Sub-pathway: pyridoxal 5'-phosphate from pyridoxine 5'-phosphate
Step 1 of 1: pyridoxal 5'-phosphate synthase (EC 1.4.3.5). Genes: pdxH (EUU25_01465, A0A6I6L4X3)
  pyridoxine 5'-phosphate + O2 = pyridoxal 5'-phosphate + H2O2 [RHEA:15149]
  pyridoxamine 5'-phosphate + O2 + H2O = pyridoxal 5'-phosphate + H2O2 + NH4(+) [RHEA:15817]

Pathway: pyridoxal 5'-phosphate salvage (cofactor metabolism) in Sphingorhabdus lacus.
